Glycine biosynthesis in Phyllobacterium sophorae

Class: Amino-acid biosynthesis. Proteins placed by automatic annotation (unreviewed entries).

Sub-pathway: glycine from L-serine
Step 1 of 1: glycine hydroxymethyltransferase (EC 2.1.2.1). Genes: glyA (CU103_15330, A0A2P7BB82)
  (6R)-5,10-methylene-5,6,7,8-tetrahydrofolate + glycine + H2O = (6S)-5,6,7,8-tetrahydrofolate + L-serine [RHEA:15481]
